Glutathione biosynthesis in Robiginitalea myxolifaciens

Class: Sulfur metabolism. Proteins placed by automatic annotation (unreviewed entries).

Sub-pathway: glutathione from L-cysteine and L-glutamate
Step 2 of 2: glutathione synthase (EC 6.3.2.3). Genes: gshB (SAMN04490243_1933, A0A1I6GZN7)
  gamma-L-glutamyl-L-cysteine + glycine + ATP = glutathione + ADP + phosphate + H(+) [RHEA:13557]
